# Staphylococcus epidermidis NCTC4133

Carbohydrate-active enzymes of this genome, by CAZy family (locus or protein name [GenBank protein]).
Taxonomy ID: 1282
Lineage: cellular organisms; Bacteria; Bacillati; Bacillota; Bacilli; Caryophanales; Staphylococcaceae; Staphylococcus
Glycoside Hydrolases (GH) in 18 proteins; GlycosylTransferases (GT) in 19 proteins; Carbohydrate Esterases (CE) in 1 proteins; Carbohydrate-Binding Modules (CBM) in 5 proteins

GH1 (2): NCTC4133_00279 (BglA) [VED25923.1]; NCTC4133_00707 (LacG) [VED26783.1]
GH2 (1): NCTC4133_02342 (UidA) [VED29963.1]
GH3 (1): NCTC4133_02351 (Nag3) [VED29984.1]
GH13 (2): NCTC4133_01321 (MalL) [VED27890.1]; NCTC4133_02242 (TreA) [VED29771.1]
GH25 (1): NCTC4133_02326 [VED29934.1]
GH32 (1): NCTC4133_00866 (ScrB) [VED27075.1]
GH73 (4): NCTC4133_00226 [VED25806.1]; NCTC4133_01736 (Atl_3) [VED28754.1]; NCTC4133_01061 (Atl_2) [VED27391.1]; NCTC4133_00604 (Atl_1) [VED26571.1]
GH170 (1): NCTC4133_00594 [VED26553.1]
GHnc (4): NCTC4133_00470 (SceA) [VED26305.1]; NCTC4133_00322 (Isaa_1) [VED26008.1]; NCTC4133_00808 (SceD) [VED26965.1]; NCTC4133_00323 (Isaa_2) [VED26010.1]
GT2 (4): NCTC4133_02049 (TagX) [VED29401.1]; NCTC4133_01981 (YfdH) [VED29264.1]; NCTC4133_02121 (PgaC) [VED29561.1]; NCTC4133_00530 (Tagf_1) [VED26427.1]
GT4 (6): NCTC4133_00125 (Tage_1) [VED25569.1]; NCTC4133_02289 (Tagf_4) [VED29859.1]; NCTC4133_02253 (Tage_4) [VED29791.1]; NCTC4133_00406 (Tage_2) [VED26179.1]; NCTC4133_01362 (PimB) [VED27970.1]; NCTC4133_00534 (Tage_3) [VED26435.1]
GT8 (1): NCTC4133_00124 [VED25567.1]
GT26 (1): NCTC4133_02053 (TagA) [VED29409.1]
GT28 (2): NCTC4133_01764 (UgtP) [VED28803.1]; NCTC4133_01396 (MurG) [VED28036.1]
GT51 (3): NCTC4133_01370 (PonA) [VED27986.1]; NCTC4133_00958 (MgT) [VED27267.1]; NCTC4133_01103 (MrcA) [VED27472.1]
GT119 (2): NCTC4133_01674 (FtsW) [VED28628.1]; NCTC4133_00820 (RodA) [VED26988.1]
CE9 (1): NCTC4133_01984 (NagA) [VED29270.1]
CBM50 (2): NCTC4133_01342 (EbpS) [VED27930.1]; NCTC4133_01933 (Ssaa2_7) [VED29154.1]
CBM50+CBM50 (1): NCTC4133_02023 (SsaA) [VED29351.1]
CBM50+CBM50+CBM50 (1): NCTC4133_02255 (Sle1) [VED29795.1]
CBM50+GH19 (1): NCTC4133_00324 (BbP) [VED26012.1]